L-methionine biosynthesis via salvage pathway in Schaalia cardiffensis F0333

Class: Amino-acid biosynthesis. Proteins placed by automatic annotation (unreviewed entries).

Other members. Genes: mtnN (HMPREF9004_0995, N6X3X4)
